Pathway: Streptomycin biosynthesis - Chryseobacterium suipulveris
KEGG pathway csup00521
Organism: Chryseobacterium suipulveris (Prokaryotes > Bacteria > Bacteroidota > Chryseobacterium)
Derived from the reference map by orthology, which does not show that the pathway is active here.
Only part of this genome's gene assignments is listed here.
Class: Metabolism > Biosynthesis of other secondary metabolites

[dTDP-L-Rha biosynthesis, Glc-1P => dTDP-L-Rha (module M00793, complete in this genome)]
1. D-Glucose 1-phosphate => dTDP-glucose. dTTP + D-Glucose 1-phosphate <=> Diphosphate + dTDP-glucose (R02328, EC 2.7.7.24). Catalysed by glucose-1-phosphate thymidylyltransferase: rfbA (MTP09_02665), MTP09_12890.
2. dTDP-glucose => dTDP-4-oxo-6-deoxy-D-glucose. dTDP-glucose <=> dTDP-4-oxo-6-deoxy-D-glucose + H2O (R06513, EC 4.2.1.46). Catalysed by dTDP-glucose 4,6-dehydratase: rfbB (MTP09_02660).
3. dTDP-4-oxo-6-deoxy-D-glucose <=> dTDP-4-dehydro-beta-L-rhamnose (R06514, EC 5.1.3.13). Catalysed by dTDP-4-dehydrorhamnose 3,5-epimerase: rfbC (MTP09_02655).
4. dTDP-4-dehydro-beta-L-rhamnose => dTDP-L-rhamnose. dTDP-L-rhamnose + NADP+ <=> dTDP-4-dehydro-beta-L-rhamnose + NADPH + H+ (R02777, EC 1.1.1.133). Catalysed by dTDP-4-dehydrorhamnose reductase: MTP09_02625, rfbD (MTP09_12995).

[Further reactions]
- D-Glucose 1-phosphate <=> D-Glucose 6-phosphate (R08639, EC 5.4.2.2). Catalysed by phosphoglucomutase: MTP09_07720.
- D-Glucose => D-Glucose 6-phosphate. ATP + D-Glucose <=> ADP + D-Glucose 6-phosphate (R00299, EC 2.7.1.2). Catalysed by glucokinase: MTP09_14045.

[Modules complete in this genome]
- dTDP-L-Rha biosynthesis, Glc-1P => dTDP-L-Rha (M00793)
